Pathway: Glycerolipid metabolism - Haloplanus aerogenes
KEGG pathway haer00561
Organism: Haloplanus aerogenes (Prokaryotes > Archaea > Methanobacteriota > Haloplanus)
Projected from a reference pathway through KEGG orthologs, so not all of it need apply to this organism.
Class: Metabolism > Lipid metabolism

Reactions:
  1,2-Diacyl-3-alpha-D-glucosyl-sn-glycerol => alpha-Kojibiosyldiacylglycerol. UDP-glucose + 1,2-Diacyl-3-alpha-D-glucosyl-sn-glycerol <=> UDP + alpha-Kojibiosyldiacylglycerol (R05164, EC 2.4.1.208). Catalysed by 1,2-diacylglycerol-3-alpha-glucose alpha-1,2-glucosyltransferase: DU502_06140.
  D-Glyceraldehyde <=> D-Glycerate. D-Glyceraldehyde + NAD+ + H2O <=> D-Glycerate + NADH + H+ (R01752, EC 1.2.1.3). Catalysed by aldehyde dehydrogenase (NAD+): DU502_06730.
  D-Glycerate => 2-Phospho-D-glycerate. D-Glycerate + ATP <=> 2-Phospho-D-glycerate + ADP (R08572, EC 2.7.1.165). Catalysed by glycerate 2-kinase: DU502_12920.
